L-tryptophan degradation via kynurenine pathway in Podiceps cristatus

Class: Amino-acid degradation. Proteins placed by automatic annotation (unreviewed entries).

Sub-pathway: L-kynurenine from L-tryptophan
Step 1 of 2: tryptophan 2,3-dioxygenase (EC 1.13.11.11). Genes: TDO2 (N338_07423, A0A094L7M6)
  L-tryptophan + O2 = N-formyl-L-kynurenine [RHEA:24536]
